MapMan bin: Phytohormone action > signalling peptides > NCRP (non-cysteine-rich-peptide) category > IMA/FEP-peptide activity > IMA/FEP precursor polypeptide
Species: Beta vulgaris subsp. vulgaris
Database: MapMan bin assignment (MapMan store resource 534)
Identifier: 11.10.1.11.1
Parent bin: Phytohormone action > signalling peptides > NCRP (non-cysteine-rich-peptide) category > IMA/FEP-peptide activity

Genes assigned to this bin (6):
bv8_195350_qjaj, bv8_195360_wdxn, bv8_195370_ofed, bv8_195380_eoud, bv8_195390_cazi, bv8_195670_twpn
